Organism: Ovis aries

Ligands in cell-cell communication lists:
ADAM12: listed by ConnectomeDB2025; inferred from the human pair; PMID 10944520
ADAM15: listed by ConnectomeDB2025; inferred from the human pair; PMID 10944520
ADAM2: listed by ConnectomeDB2025; inferred from the human pair; PMID 21060781
ENSOARG00020002368: listed by ConnectomeDB2025; inferred from the human pair; PMID 10209034
F13A1: listed by ConnectomeDB2025; inferred from the human pair; PMID 10816592
FN1: listed by ConnectomeDB2025; inferred from the human pair; PMID 11839764
L1CAM: listed by ConnectomeDB2025; inferred from the human pair; PMID 10871287
PLAUR: listed by ConnectomeDB2025; inferred from the human pair; PMID 11053440
PLG (Plasminogen): listed by ConnectomeDB2025; inferred from the human pair; PMID 15247268
SPP1 (Osteopontin): listed by ConnectomeDB2025; inferred from the human pair; PMID 10593924, 16005200, 19417209
SVEP1: listed by ConnectomeDB2025; inferred from the human pair; PMID 35802072
TGM2: listed by ConnectomeDB2025; inferred from the human pair; PMID 10816592
TNC: listed by ConnectomeDB2025; inferred from the human pair; PMID 29259017
VEGFA (Vascular endothelial growth factor A): listed by ConnectomeDB2025; inferred from the human pair; PMID 17363377
VEGFC: listed by ConnectomeDB2025; inferred from the human pair; PMID 15590642
VEGFD: listed by ConnectomeDB2025; inferred from the human pair; PMID 15590642
VWF: listed by ConnectomeDB2025; inferred from the human pair; PMID 10816592

Receptor: ITGA9